DNA replication in Candida viswanathii

Class: Genetic information processing. Proteins placed by automatic annotation (unreviewed entries).

Member: ribonucleoside-diphosphate reductase (EC 1.17.4.1). Genes: RNR1_1 (Cantr_03924, A0A367XRS2), RNR1_2 (Cantr_07615, A0A367Y217), rnr-1 (Cantr_09295, A0A367Y9H8), RNR1_0 (Cantr_03161, A0A367YLC5)
  a 2'-deoxyribonucleoside 5'-diphosphate + [thioredoxin]-disulfide + H2O = a ribonucleoside 5'-diphosphate + [thioredoxin]-dithiol [RHEA:23252]
